Organism: Marihabitans asiaticum. Proteins placed by automatic annotation (unreviewed entries).

Sub-pathway: UMP from uracil
Step 1 of 1: uracil phosphoribosyltransferase (EC 2.4.2.9). Genes: upp (FB557_1350, A0A560WDR4)
  UMP + diphosphate = 5-phospho-alpha-D-ribose 1-diphosphate + uracil [RHEA:13017]

Pathway: UMP biosynthesis via salvage pathway (pyrimidine metabolism) in Marihabitans asiaticum.
